Pathway: Lipopolysaccharide biosynthesis - Rahnella aquatilis CIP 78.65 = ATCC 33071
KEGG pathway raq00540
Organism: Rahnella aquatilis CIP 78.65 = ATCC 33071 (Prokaryotes > Bacteria > Enterobacteria > Rahnella)
Genes are placed on KEGG's reference pathway by orthology. The organism may not use every step.
Class: Metabolism > Glycan biosynthesis and metabolism

## KDO2-lipid A biosynthesis, Raetz pathway, LpxL-LpxM type (module M00060, complete in this genome)
1) UDP-N-acetyl-alpha-D-glucosamine => UDP-3-O-(3-hydroxytetradecanoyl)-N-acetylglucosamine. (3R)-3-Hydroxytetradecanoyl-[acyl-carrier protein] + UDP-N-acetyl-alpha-D-glucosamine <=> Acyl-carrier protein + UDP-3-O-(3-hydroxytetradecanoyl)-N-acetylglucosamine (R04567, EC 2.3.1.129). Catalysed by UDP-N-acetylglucosamine acyltransferase: Rahaq2_0938, Rahaq2_2642.
2) UDP-3-O-(3-hydroxytetradecanoyl)-N-acetylglucosamine => UDP-3-O-(3-hydroxytetradecanoyl)-D-glucosamine. UDP-3-O-(3-hydroxytetradecanoyl)-N-acetylglucosamine + H2O <=> UDP-3-O-(3-hydroxytetradecanoyl)-D-glucosamine + Acetate (R04587, EC 3.5.1.108). Catalysed by UDP-3-O-[3-hydroxymyristoyl] N-acetylglucosamine deacetylase: Rahaq2_3820.
3) UDP-3-O-(3-hydroxytetradecanoyl)-D-glucosamine => UDP-2,3-bis(3-hydroxytetradecanoyl)glucosamine. UDP-3-O-(3-hydroxytetradecanoyl)-D-glucosamine + (3R)-3-Hydroxytetradecanoyl-[acyl-carrier protein] <=> UDP-2,3-bis(3-hydroxytetradecanoyl)glucosamine + Acyl-carrier protein (R04550, EC 2.3.1.191). Catalysed by UDP-3-O-[3-hydroxymyristoyl] glucosamine N-acyltransferase: Rahaq2_0936.
4) UDP-2,3-bis(3-hydroxytetradecanoyl)glucosamine => Lipid X. UDP-2,3-bis(3-hydroxytetradecanoyl)glucosamine + H2O <=> UMP + Lipid X (R04549, EC 3.6.1.54). Catalysed by UDP-2,3-diacylglucosamine hydrolase: Rahaq2_3362.
5) UDP-2,3-bis(3-hydroxytetradecanoyl)glucosamine + Lipid X => Lipid A disaccharide. UDP-2,3-bis(3-hydroxytetradecanoyl)glucosamine + Lipid X <=> UDP + Lipid A disaccharide (R04606, EC 2.4.1.182). Catalysed by lipid-A-disaccharide synthase: Rahaq2_0939.
6) Lipid A disaccharide => 2,3,2'3'-Tetrakis(3-hydroxytetradecanoyl)-D-glucosaminyl-1,6-beta-D-glucosamine 1,4'-bisphosphate. ATP + Lipid A disaccharide <=> ADP + 2,3,2'3'-Tetrakis(3-hydroxytetradecanoyl)-D-glucosaminyl-1,6-beta-D-glucosamine 1,4'-bisphosphate (R04657, EC 2.7.1.130). Catalysed by tetraacyldisaccharide 4'-kinase: Rahaq2_1569.
7) 2,3,2'3'-Tetrakis(3-hydroxytetradecanoyl)-D-glucosaminyl-1,6-beta-D-glucosamine 1,4'-bisphosphate => 3-Deoxy-D-manno-octulosonyl-lipid IV(A). 2,3,2'3'-Tetrakis(3-hydroxytetradecanoyl)-D-glucosaminyl-1,6-beta-D-glucosamine 1,4'-bisphosphate + CMP-3-deoxy-D-manno-octulosonate <=> 3-Deoxy-D-manno-octulosonyl-lipid IV(A) + CMP (R04658, EC 2.4.99.12). Catalysed by 3-deoxy-D-manno-octulosonic-acid transferase: Rahaq2_4470.
8) 3-Deoxy-D-manno-octulosonyl-lipid IV(A) => KDO2-lipid IVA. 3-Deoxy-D-manno-octulosonyl-lipid IV(A) + CMP-3-deoxy-D-manno-octulosonate <=> KDO2-lipid IVA + CMP (R05074, EC 2.4.99.13). Catalysed by 3-deoxy-D-manno-octulosonic-acid transferase: Rahaq2_4470.
9) KDO2-lipid IVA => Lauroyl-KDO2-lipid IV(A). Dodecanoyl-[acyl-carrier protein] + KDO2-lipid IVA <=> Lauroyl-KDO2-lipid IV(A) + Acyl-carrier protein (R05146, EC 2.3.1.241). Catalysed by Kdo2-lipid IVA lauroyltransferase/acyltransferase: Rahaq2_3000.
10) Lauroyl-KDO2-lipid IV(A) => KDO2-lipid A. Tetradecanoyl-[acp] + Lauroyl-KDO2-lipid IV(A) <=> KDO2-lipid A + Acyl-carrier protein (R05075, EC 2.3.1.243). Catalysed by lauroyl-Kdo2-lipid IVA myristoyltransferase: Rahaq2_2136.

## Further reactions
  1-Dephospho-KDO2-lipid A => 1-PEtN-KDO2-lipid A. Phosphatidylethanolamine + 1-Dephospho-KDO2-lipid A <=> Diacylglycerol + 1-PEtN-KDO2-lipid A (R12202, EC 2.7.8.43). Catalysed by lipid A ethanolaminephosphotransferase: Rahaq2_2643.
  Undecaprenyl phosphate alpha-L-Ara4N + 2,3,2'3'-Tetrakis(3-hydroxytetradecanoyl)-D-glucosaminyl-1,6-beta-D-glucosamine 1,4'-bisphosphate => Lipid IIA. Undecaprenyl phosphate alpha-L-Ara4N + 2,3,2'3'-Tetrakis(3-hydroxytetradecanoyl)-D-glucosaminyl-1,6-beta-D-glucosamine 1,4'-bisphosphate <=> Lipid IIA + di-trans,poly-cis-Undecaprenyl phosphate (R09773, EC 2.4.2.43). Catalysed by 4-amino-4-deoxy-L-arabinose transferase: Rahaq2_2849.
  Lipid IIA => Lipid IIB. Palmitoylphosphatidylcholine + Lipid IIA <=> 2-Acyl-sn-glycero-3-phosphocholine + Lipid IIB (R12206, EC 2.3.1.251). Catalysed by lipid IVA palmitoyltransferase: Rahaq2_3499.
  2,3,2'3'-Tetrakis(3-hydroxytetradecanoyl)-D-glucosaminyl-1,6-beta-D-glucosamine 1,4'-bisphosphate => Lipid IVB. Palmitoylphosphatidylcholine + 2,3,2'3'-Tetrakis(3-hydroxytetradecanoyl)-D-glucosaminyl-1,6-beta-D-glucosamine 1,4'-bisphosphate <=> 2-Acyl-sn-glycero-3-phosphocholine + Lipid IVB (R12187, EC 2.3.1.251). Catalysed by lipid IVA palmitoyltransferase: Rahaq2_3499.
  Undecaprenyl phosphate alpha-L-Ara4N + Lipid IVB => Lipid IIB. Undecaprenyl phosphate alpha-L-Ara4N + Lipid IVB <=> Lipid IIB + di-trans,poly-cis-Undecaprenyl phosphate (R12207, EC 2.4.2.43). Catalysed by 4-amino-4-deoxy-L-arabinose transferase: Rahaq2_2849.
  Deacyl-lipid IVA => Deacyl-lipid IVB. Palmitoylphosphatidylcholine + Deacyl-lipid IVA <=> 2-Acyl-sn-glycero-3-phosphocholine + Deacyl-lipid IVB (R12200, EC 2.3.1.251). Catalysed by lipid IVA palmitoyltransferase: Rahaq2_3499.
  KDO2-lipid IVA => (9Z)-Hexadec-9-enoyl-KDO2-lipid IV(A). Hexadecenoyl-[acyl-carrier protein] + KDO2-lipid IVA <=> (9Z)-Hexadec-9-enoyl-KDO2-lipid IV(A) + Acyl-carrier protein (R10906, EC 2.3.1.242). Catalysed by KDO2-lipid IV(A) palmitoleoyltransferase: Rahaq2_4132.
  (9Z)-Hexadec-9-enoyl-KDO2-lipid IV(A) => Palmitoleoyl-myristoyl-KDO2-lipid A. Tetradecanoyl-[acp] + (9Z)-Hexadec-9-enoyl-KDO2-lipid IV(A) <=> Palmitoleoyl-myristoyl-KDO2-lipid A + Acyl-carrier protein (R12197, EC 2.3.1.243). Catalysed by lauroyl-Kdo2-lipid IVA myristoyltransferase: Rahaq2_2136.
  Undecaprenyl phosphate alpha-L-Ara4N + KDO2-lipid A => alpha-Kdo-(2->4)-alpha-Kdo-(2->6)-[4-P-L-Ara4N]-lipid A. KDO2-lipid A + Undecaprenyl phosphate alpha-L-Ara4N <=> alpha-Kdo-(2->4)-alpha-Kdo-(2->6)-[4-P-L-Ara4N]-lipid A + di-trans,poly-cis-Undecaprenyl phosphate (R09781, EC 2.4.2.43). Catalysed by 4-amino-4-deoxy-L-arabinose transferase: Rahaq2_2849.
  KDO2-lipid A => KDO2-lipid A 1-diphosphate. di-trans,poly-cis-Undecaprenyl diphosphate + KDO2-lipid A <=> di-trans,poly-cis-Undecaprenyl phosphate + KDO2-lipid A 1-diphosphate (R11186, EC 2.7.4.29). Catalysed by Kdo2-lipid A phosphotransferase: Rahaq2_1403.
  KDO2-lipid A => PEtN-KDO2-lipid A. Phosphatidylethanolamine + KDO2-lipid A <=> 1,2-Diacyl-sn-glycerol + PEtN-KDO2-lipid A (R11204, EC 2.7.8.42). Catalysed by KDO II ethanolaminephosphotransferase: Rahaq2_0101, Rahaq2_1444.
  KDO2-lipid A => KDO2-lipid A 1-(2-aminoethyl diphosphate). Phosphatidylethanolamine + KDO2-lipid A <=> Diacylglycerol + KDO2-lipid A 1-(2-aminoethyl diphosphate) (R11555, EC 2.7.8.43). Catalysed by lipid A ethanolaminephosphotransferase: Rahaq2_2643.
  KDO2-lipid A 1-(2-aminoethyl diphosphate) => KDO2-lipid A 1,4'-bis(2-aminoethyl diphosphate). Phosphatidylethanolamine + KDO2-lipid A 1-(2-aminoethyl diphosphate) <=> Diacylglycerol + KDO2-lipid A 1,4'-bis(2-aminoethyl diphosphate) (R11557, EC 2.7.8.43). Catalysed by lipid A ethanolaminephosphotransferase: Rahaq2_2643.
  KDO2-lipid A => C16-KDO2-lipid A. Palmitoylphosphatidylcholine + KDO2-lipid A <=> 2-Acyl-sn-glycero-3-phosphocholine + C16-KDO2-lipid A (R12211, EC 2.3.1.251). Catalysed by lipid IVA palmitoyltransferase: Rahaq2_3499.
  Octadecanoyl-[acyl-carrier protein] + H. pylori KDO2-lipid IVA <=> Stearoyl-KDO2-lipid IVA + Acyl-carrier protein (R12193, EC 2.3.1.-). Catalysed by Kdo2-lipid IVA lauroyltransferase/acyltransferase: Rahaq2_3000.
  3-Deoxy-D-manno-octulosonyl-lipid IV(A) + CMP-3-deoxy-D-manno-octulosonate <=> Di[3-deoxy-D-manno-octulosonyl]-lipid IV(A) + CMP (R06285, EC 2.4.99.13). Catalysed by 3-deoxy-D-manno-octulosonic-acid transferase: Rahaq2_4470.

## Other genes on the map
  Rahaq2_4463: lipopolysaccharide heptosyltransferase I [K02841; EC 2.4.99.23]
  Rahaq2_4462: lipopolysaccharide heptosyltransferase II [K02843; EC 2.4.99.24]
  Rahaq2_4468: lipopolysaccharide heptosyltransferase III, putative [K02849; EC 2.4.99.25]
  Rahaq2_4467: glycosyl transferase [K19354; EC 2.4.1.-]
  Rahaq2_4469: glycosyltransferase [K02844; EC 2.4.1.-]

## Modules complete in this genome
  KDO2-lipid A biosynthesis, Raetz pathway, LpxL-LpxM type (M00060)
